Galactose metabolism in Peptoniphilus raoultii
Subsystem of 1776387.3 (emmamglass/ProbioticsAndWomensHealth), a genome-scale metabolic model of Peptoniphilus raoultii. It holds 4 reactions and 1 gene.
The model file names no subsystems; reactions are grouped by the subsystem or pathway that their identifiers have in BiGG, VMH, KEGG or MetaCyc, so a group may be only a fragment of its pathway.
The model names genes by KEGG entries, such as phar:NCTC13077_01210. These are probably homologs, not this organism's own genes.

1. CTP:D-Tagatose 6-phosphate 1-phosphotransferase (rxn32803_c), EC 2.7.1.11
   D-Tagatose 6-phosphate + CTP <-> D-Tagatose 1,6-biphosphate + H+ + CDP  (cytosol)
   Genes: phar:NCTC13077_01210

2. ITP:D-Tagatose 6-phosphate 1-phosphotransferase (rxn32571_c), EC 2.7.1.11
   ITP + D-Tagatose 6-phosphate <-> H+ + IDP + D-Tagatose 1,6-biphosphate  (cytosol)
   Genes: phar:NCTC13077_01210

3. UTP:D-Tagatose 6-phosphate 1-phosphotransferase (rxn32492_c), EC 2.7.1.11
   UTP + D-Tagatose 6-phosphate <-> UDP + H+ + D-Tagatose 1,6-biphosphate  (cytosol)
   Genes: phar:NCTC13077_01210

4. ATP:D-tagatose-6-phosphate 1-phosphotransferase (rxn33087_c), EC 2.7.1.11, 2.7.1.144, 2.7.1.56
   ATP + D-Tagatose 6-phosphate <-> ADP + H+ + D-Tagatose 1,6-biphosphate  (cytosol)
   Genes: phar:NCTC13077_01210